Cell cycle organisation > DNA replication > preinitiation > MCM replicative DNA helicase complex > component MCM5
Triticum turgidum, MapMan bin assignment (PLAZA 5.0)

Identifier: 13.2.1.2.4
Parent bin: Cell cycle organisation > DNA replication > preinitiation > MCM replicative DNA helicase complex

Genes assigned to this bin (1):
- TRITD6Av1G212160
